One subsystem of EMBL GEMs Rothia nasimurium PT 32, a genome-scale metabolic model of Rothia nasimurium PT 32: 14 reactions and 14 genes.
The model file names no subsystems; reactions are grouped by the subsystem or pathway that their identifiers have in BiGG, VMH, KEGG or MetaCyc, so a group may be only a fragment of its pathway.

- ATP + Alpha-D-Ribose 5-phosphate ⇌ AMP + H+ + 5-Phospho-alpha-D-ribose 1-diphosphate in the cytosol. Phosphoribosylpyrophosphate synthetase (EC 2.7.6.1), encoded by WP_083093308.1.
- ATP + 5-Phospho-alpha-D-ribose 1-diphosphate → Diphosphate + 1-(5-Phosphoribosyl)-ATP in the cytosol. ATP phosphoribosyltransferase (EC 2.4.2.17), encoded by WP_083093055.1.
- H2O + 1-(5-Phosphoribosyl)-ATP → H+ + Diphosphate + 1-(5-Phosphoribosyl)-AMP in the cytosol. Phosphoribosyl-ATP pyrophosphatase (EC 3.6.1.31), encoded by WP_083093058.1.
- H2O + 1-(5-Phosphoribosyl)-AMP → 1-(5-Phosphoribosyl)-5-[(5-phosphoribosylamino)methylideneamino]imidazole-4-carboxamide in the cytosol. Phosphoribosyl-AMP cyclohydrolase (EC 3.5.4.19), encoded by WP_083093108.1.
- 1-(5-Phosphoribosyl)-5-[(5-phosphoribosylamino)methylideneamino]imidazole-4-carboxamide ⇌ 5-[(5-phospho-1-deoxyribulos-1-ylamino)methylideneamino]-1-(5-phosphoribosyl)imidazole-4-carboxamide in the cytosol. 1-(5-phosphoribosyl)-5-[(5-phosphoribosylamino)methylideneamino)imidazole-4-carboxamide isomerase (EC 5.3.1.16), encoded by WP_083093578.1.
- L-Glutamine + 5-[(5-phospho-1-deoxyribulos-1-ylamino)methylideneamino]-1-(5-phosphoribosyl)imidazole-4-carboxamide → 5-Amino-1-(5-Phospho-D-ribosyl)imidazole-4-carboxamide + D-erythro-1-(Imidazol-4-yl)glycerol 3-phosphate + L-Glutamate + H+ in the cytosol. Imidazole-glycerol-3-phosphate synthase (EC 4.1.3.-), encoded by WP_083093052.1.
- D-erythro-1-(Imidazol-4-yl)glycerol 3-phosphate → H2O + 3-(Imidazol-4-yl)-2-oxopropyl phosphate in the cytosol. Imidazoleglycerol-phosphate dehydratase (EC 4.2.1.19), encoded by WP_083093574.1.
- L-Glutamate + 3-(Imidazol-4-yl)-2-oxopropyl phosphate → 2-Oxoglutarate + L-Histidinol phosphate in the cytosol. Histidinol-phosphate transaminase (EC 2.6.1.9), encoded by WP_083092104.1 or WP_083093572.1.
- H2O + L-Histidinol phosphate → L-Histidinol + Phosphate in the cytosol. Histidinol-phosphatase (EC 3.1.3.15), no gene assigned.
- H2O + L-Histidinol + 2 Nicotinamide adenine dinucleotide → 3 H+ + L-Histidine + 2 Nicotinamide adenine dinucleotide - reduced in the cytosol. Histidinol dehydrogenase (EC 1.1.1.23), encoded by WP_083091762.1.
- L-Histidine → Ammonium + Urocanate in the cytosol. Histidase r (EC 4.3.1.3), encoded by WP_083093015.1.
- H2O + Urocanate → 4-Imidazolone-5-propanoate in the cytosol. Urocanase (EC 4.2.1.49), encoded by WP_083093019.1.
- H2O + 4-Imidazolone-5-propanoate → H+ + N-Formimidoyl-L-glutamate in the cytosol. Imidazolonepropionase (EC 3.5.2.7), encoded by WP_083093017.1.
- H+ + H2O + N-Formimidoyl-L-glutamate → L-Glutamate + Formamide in the cytosol. Formimidoylglutamase (EC 3.5.3.8), encoded by WP_083093103.1.

Subsystem: Histidine metabolism